Organism: Rattus norvegicus (translated from human by orthology)
Evidence: text mining, prediction, high-throughput screens or automatic expansion of pathway diagrams; not curated as such by hand

Text-mined or predicted regulation:
- Esr1 regulates transcription of [this gene product] [HTRIdb, PAZAR, DoRothEA confidence D; PMID 18414489]
- Transcription factors without a cited paper, each regulates transcription of [this gene product]: Cebpz, Srebf1 [ReMap, DoRothEA confidence D]; Fos, Sp1 [ENCODE-proximal]; Foxa1, Tfap2c [PAZAR, DoRothEA confidence D]; Irf3 [ARACNe-GTEx, ReMap, DoRothEA confidence C]

Target: A6KBT6
Identifier: A6KBT6